EMBL GEMs Croceicoccus pelagius Ery9: Cofactor and Prosthetic Group Biosynthesis
Organism: Croceicoccus pelagius Ery9
124 reactions and 102 genes.
The model file names no subsystems; reactions are grouped by the subsystem or pathway that their identifiers have in BiGG, VMH, KEGG or MetaCyc, so a group may be only a fragment of its pathway.

reaction | equation | compartment | EC | gene rule | PMID
ADCS: 4-amino-4-deoxychorismate synthase | Chorismate + L-Glutamine -> 4-amino-4-deoxychorismate + L-Glutamate | cytosol | 2.6.1.85 | WP_066764649.1 | -
ADCL: 4-aminobenzoate synthase | 4-amino-4-deoxychorismate -> 4-Aminobenzoate + H+ + Pyruvate | cytosol | 4.1.3.38 | WP_066760732.1 or WP_066764649.1 | -
DHPS2: Dihydropteroate synthase | 4-Aminobenzoate + 6-hydroxymethyl-dihydropterin pyrophosphate -> Dihydropteroate + Diphosphate | cytosol | 2.5.1.15 | WP_066765794.1 | -
DHFS: Dihydrofolate synthase | ATP + Dihydropteroate + L-Glutamate -> ADP + 7,8-Dihydrofolate + H+ + Phosphate | cytosol | 6.3.2.17 | WP_066765715.1 | -
DHFR: Dihydrofolate reductase | 7,8-Dihydrofolate + H+ + Nicotinamide adenine dinucleotide phosphate - reduced <-> Nicotinamide adenine dinucleotide phosphate + 5,6,7,8-Tetrahydrofolate | cytosol | 1.5.1.3 | WP_066766774.1 | -
DXPS: 1-deoxy-D-xylulose 5-phosphate synthase | Glyceraldehyde 3-phosphate + H+ + Pyruvate -> CO2 + 1-deoxy-D-xylulose 5-phosphate | cytosol | 2.2.1.7 | WP_066766703.1 | -
DXPRIi: 1-deoxy-D-xylulose reductoisomerase | 1-deoxy-D-xylulose 5-phosphate + H+ + Nicotinamide adenine dinucleotide phosphate - reduced -> 2-C-methyl-D-erythritol 4-phosphate + Nicotinamide adenine dinucleotide phosphate | cytosol | 1.1.1.267 | WP_066763173.1 | -
MEPCT: 2-C-methyl-D-erythritol 4-phosphate cytidylyltransferase | 2-C-methyl-D-erythritol 4-phosphate + CTP + H+ -> 4-(cytidine 5'-diphospho)-2-C-methyl-D-erythritol + Diphosphate | cytosol | 2.7.7.60 | - | -
CDPMEK: 4-(cytidine 5'-diphospho)-2-C-methyl-D-erythritol kinase | 4-(cytidine 5'-diphospho)-2-C-methyl-D-erythritol + ATP -> 2-phospho-4-(cytidine 5'-diphospho)-2-C-methyl-D-erythritol + ADP + H+ | cytosol | 2.7.1.148 | WP_066761226.1 | -
MECDPS: 2-C-methyl-D-erythritol 2,4-cyclodiphosphate synthase | 2-phospho-4-(cytidine 5'-diphospho)-2-C-methyl-D-erythritol -> 2-C-methyl-D-erythritol 2,4-cyclodiphosphate + CMP | cytosol | 4.6.1.12 | WP_066761609.1 | -
MECDPDH2: 2C-methyl-D-erythritol 2,4 cyclodiphosphate dehydratase | 2-C-methyl-D-erythritol 2,4-cyclodiphosphate + Nicotinamide adenine dinucleotide - reduced -> 1-hydroxy-2-methyl-2-(E)-butenyl 4-diphosphate + H2O + Nicotinamide adenine dinucleotide | cytosol | - | WP_066764594.1 or WP_066766010.1 | -
DMPPS: 1-hydroxy-2-methyl-2-(E)-butenyl 4-diphosphate reductase (dmpp) | H+ + 1-hydroxy-2-methyl-2-(E)-butenyl 4-diphosphate + Nicotinamide adenine dinucleotide - reduced -> Dimethylallyl diphosphate + H2O + Nicotinamide adenine dinucleotide | cytosol | 1.17.1.2 | WP_066765748.1 or WP_066766351.1 | -
DMATT: Dimethylallyltranstransferase | Dimethylallyl diphosphate + Isopentenyl diphosphate -> Geranyl diphosphate + Diphosphate | cytosol | 2.5.1.1 | WP_066761730.1 or WP_066763246.1 | -
GRTT: Geranyltranstransferase | Geranyl diphosphate + Isopentenyl diphosphate -> Farnesyl diphosphate + Diphosphate | cytosol | 2.5.1.10 | WP_066761730.1 or WP_066763246.1 or WP_066765915.1 | -
HEMEOS: Heme O synthase | Farnesyl diphosphate + H2O + Protoheme -> Heme O + Diphosphate | cytosol | 2.5.1.- | WP_066761119.1 | -
OCTDPS: Octaprenyl pyrophosphate synthase | Farnesyl diphosphate + 5 Isopentenyl diphosphate -> All-trans-Octaprenyl diphosphate + 5 Diphosphate | cytosol | 2.5.1.90 | WP_066763246.1 | -
DHNAOT: 1,4-dihydroxy-2-naphthoate octaprenyltransferase | 1,4-Dihydroxy-2-naphthoate + All-trans-Octaprenyl diphosphate -> 2-Demethylmenaquinone 8 + CO2 + H+ + Diphosphate | cytosol | - | - | -
HBZOPT: Hydroxybenzoate octaprenyltransferase | 4-Hydroxybenzoate + All-trans-Octaprenyl diphosphate -> 3-Octaprenyl-4-hydroxybenzoate + Diphosphate | cytosol | 2.5.1.39 | WP_066761077.1 | -
OPHBDC: Octaprenyl-hydroxybenzoate decarboxylase | 3-Octaprenyl-4-hydroxybenzoate + H+ -> 2-Octaprenylphenol + CO2 | cytosol | 4.1.1.98 | WP_066762369.1 or WP_066762379.1 or (WP_066762369.1 and WP_066762379.1) | -
OPHHX: 2-Octaprenylphenol hydroxylase | 2-Octaprenylphenol + 0.5 O2 -> 2-Octaprenyl-6-hydroxyphenol | cytosol | - | WP_066763389.1 | -
UDCPDPS: Undecaprenyl diphosphate synthase | Farnesyl diphosphate + 8 Isopentenyl diphosphate -> 8 Diphosphate + Undecaprenyl diphosphate | cytosol | 2.5.1, 2.5.1.31, 2.5.1. | WP_082924297.1 | -
IPDPS: 1-hydroxy-2-methyl-2-(E)-butenyl 4-diphosphate reductase (ipdp) | H+ + 1-hydroxy-2-methyl-2-(E)-butenyl 4-diphosphate + Nicotinamide adenine dinucleotide - reduced -> H2O + Isopentenyl diphosphate + Nicotinamide adenine dinucleotide | cytosol | 1.17.1.2 | WP_066765748.1 or WP_066766351.1 | -
PDX5PS: Pyridoxine 5'-phosphate synthase | 1-deoxy-D-xylulose 5-phosphate + Nicotinamide adenine dinucleotide + O-Phospho-4-hydroxy-L-threonine -> CO2 + H+ + 2 H2O + Nicotinamide adenine dinucleotide - reduced + Pyridoxine 5'-phosphate + Phosphate | cytosol | - | WP_066762495.1 | -
PDX5POi: Pyridoxine 5'-phosphate oxidase | O2 + Pyridoxine 5'-phosphate -> Hydrogen peroxide + Pyridoxal 5'-phosphate | cytosol | 1.4.3.5 | WP_082924393.1 | -
ALATA_D2: D-alanine transaminase | D-Alanine + Pyridoxal 5'-phosphate -> Pyridoxamine 5'-phosphate + Pyruvate | cytosol | - | WP_066761709.1 | -
HYPOE: Hypothetical enyme | H2O + Pyridoxamine 5'-phosphate -> Phosphate + Pyridoxamine | cytosol | 3.1.3.74 | - | -
PYAM5PO: Pyridoxamine 5'-phosphate oxidase | H2O + O2 + Pyridoxamine 5'-phosphate -> Hydrogen peroxide + Ammonium + Pyridoxal 5'-phosphate | cytosol | 1.4.3.5 | WP_082924393.1 | -
ALATA_L2: Alanine transaminase | L-Alanine + Pyridoxal 5'-phosphate -> Pyridoxamine 5'-phosphate + Pyruvate | cytosol | - | WP_066761709.1 | -
PYDXPP: Pyridoxal 5-phosphate phosphatase | H2O + Pyridoxal 5'-phosphate -> Phosphate + Pyridoxal | cytosol | 3.1.3.74 | WP_066763329.1 | -
PYDXK: Pyridoxal kinase | ATP + Pyridoxal -> ADP + H+ + Pyridoxal 5'-phosphate | cytosol | 2.7.1.35 | - | -
PDXPP: Pyridoxine 5-phosphate phosphatase | H2O + Pyridoxine 5'-phosphate -> Phosphate + Pyridoxine | cytosol | 3.1.3.74 | WP_066763329.1 | -
THZPSN3: Thiazole phosphate synthesis | ATP + Dehydroglycine + 1-deoxy-D-xylulose 5-phosphate + H+ + IscS with bound sulfur + Nicotinamide adenine dinucleotide phosphate - reduced -> 4-Methyl-5-(2-phosphoethyl)-thiazole + AMP + CO2 + 2 H2O + IscS sulfur acceptor protein + Nicotinamide adenine dinucleotide phosphate + Diphosphate | cytosol | - | - | -
TMPPP: Thiamine-phosphate diphosphorylase | 2-Methyl-4-amino-5-hydroxymethylpyrimidine diphosphate + 4-Methyl-5-(2-phosphoethyl)-thiazole + H+ -> Diphosphate + Thiamin monophosphate | cytosol | 2.5.1.3 | WP_066762088.1 or WP_066766798.1 | -
TMPK: Thiamine-phosphate kinase | ATP + Thiamin monophosphate -> ADP + Thiamine diphosphate | cytosol | 2.7.4.16 | WP_082924376.1 | -
ICYSDS: ISC Cysteine desulfuration | L-Cysteine + IscS sulfur acceptor protein -> L-Alanine + IscS with bound sulfur | cytosol | - | WP_066760693.1 | -
MOADSUx: MoaD sulfuration (nadh, assumed) | IscS with bound sulfur + MoaD Protein with bound AMP + Nicotinamide adenine dinucleotide - reduced -> AMP + IscS sulfur acceptor protein + MoaD Protein with thiocarboxylate + Nicotinamide adenine dinucleotide | cytosol | - | WP_066760693.1 and WP_066762124.1 | -
MPTS: Molybdopterin synthase | Cyclic pyranopterin monophosphate + Cu2+ + 2 MoaD Protein with thiocarboxylate -> 5 H+ + 2 MoaD Protein with carboxylate + Molybdopterin | cytosol | - | WP_066762124.1 and WP_066762126.1 | -
MPTSS: Molybdopterin synthase sulfurylase | ATP + H+ + MoaD Protein with carboxylate -> MoaD Protein with bound AMP + Diphosphate | cytosol | - | WP_066763396.1 | -
MPTAT: Molybdopterin adenylyltransferase | ATP + H+ + Molybdopterin -> Adenylated molybdopterin + Diphosphate | cytosol | 2.7.7.75 | WP_066760839.1 | -
BMOCOS: Bis-molybdenum cofactor synthase | Molybdenum cofactor + Adenylated molybdopterin -> AMP + Bis-molybdenum cofactor + Cu2+ | cytosol | - | WP_066761980.1 | -
BMOGDS1: Bis-molybdopterin guanine dinucleotide synthase (single GDP) | Bis-molybdenum cofactor + GTP + H+ -> Bis-molybdopterin mono-guanine dinucleotide + Diphosphate | cytosol | - | WP_066763887.1 | -
BMOGDS2: Bis-molybdopterin guanine dinucleotide synthase | Bis-molybdopterin mono-guanine dinucleotide + GTP + H+ -> Bis-molybdopterin guanine dinucleotide + Diphosphate | cytosol | - | WP_066763887.1 | -
MOCOS: Molybdenum cofactor synthase | 2 H+ + Molybdate + Adenylated molybdopterin -> AMP + Cu2+ + H2O + Molybdenum cofactor | cytosol | - | WP_066761980.1 | -
GLUCYS: Gamma-glutamylcysteine synthetase | ATP + L-Cysteine + L-Glutamate -> ADP + Gamma-L-Glutamyl-L-cysteine + H+ + Phosphate | cytosol | 6.3.2.2 | - | -
GTHS: Glutathione synthetase | ATP + Gamma-L-Glutamyl-L-cysteine + Glycine -> ADP + Reduced glutathione + H+ + Phosphate | cytosol | 6.3.2.3 | WP_082924250.1 | -
FALGTHLs: Formaldehyde glutathione ligase (spontaneous) | Formaldehyde + Reduced glutathione <-> Hydroxymethylglutathione | cytosol | 4.4.1.22 | none (spontaneous) | -
FALDH2: Formaldehyde dehydrogenase | Hydroxymethylglutathione + Nicotinamide adenine dinucleotide <-> S-Formylglutathione + H+ + Nicotinamide adenine dinucleotide - reduced | cytosol | 1.1.1, 1.1.1.284 | WP_066765484.1 | -
SFGTHi: S-Formylglutathione hydralase | S-Formylglutathione + H2O -> Formate + Reduced glutathione + H+ | cytosol | 3.1.2.12 | WP_066765490.1 | -
GTHOr: Glutathione oxidoreductase | Oxidized glutathione + H+ + Nicotinamide adenine dinucleotide phosphate - reduced <-> 2 Reduced glutathione + Nicotinamide adenine dinucleotide phosphate | cytosol | 1.8.1.7 | WP_046903607.1 or WP_066760782.1 | -
GLUTRS: Glutamyl-tRNA synthetase | ATP + L-Glutamate + TRNA (Glu) -> AMP + L-Glutamyl-tRNA(Glu) + Diphosphate | cytosol | 6.1.1.24 | WP_066761986.1 or WP_066766563.1 | -
GLUTRR: Glutamyl-tRNA reductase | L-Glutamyl-tRNA(Glu) + H+ + Nicotinamide adenine dinucleotide phosphate - reduced -> L-Glutamate 1-semialdehyde + Nicotinamide adenine dinucleotide phosphate + TRNA (Glu) | cytosol | 1.2.1.70 | - | -
G1SAT: Glutamate-1-semialdehyde aminotransferase | L-Glutamate 1-semialdehyde <-> 5-Amino-4-oxopentanoate | cytosol | 5.4.3.8 | - | -
PPBNGS: Porphobilinogen synthase | 2 5-Amino-4-oxopentanoate -> H+ + 2 H2O + Porphobilinogen | cytosol | 4.2.1.24 | WP_066764529.1 | -
HMBS: Hydroxymethylbilane synthase | H2O + 4 Porphobilinogen -> Hydroxymethylbilane + 4 Ammonium | cytosol | 4.3.1.8 | WP_082924514.1 | -
UPP3S: Uroporphyrinogen-III synthase | Hydroxymethylbilane -> H2O + Uroporphyrinogen III | cytosol | 4.2.1.75 | WP_066762876.1 | -
UPP3MT: Uroporphyrinogen methyltransferase | 2 S-Adenosyl-L-methionine + Uroporphyrinogen III -> 2 S-Adenosyl-L-homocysteine + Dihydrosirohydrochlorin + H+ | cytosol | 2.1.1.107 | WP_066762876.1 or WP_066765094.1 | -
SHCHD2: Sirohydrochlorin dehydrogenase (NAD) | Dihydrosirohydrochlorin + Nicotinamide adenine dinucleotide -> H+ + Nicotinamide adenine dinucleotide - reduced + Sirohydrochlorin | cytosol | 1.3.1.76 | WP_066762876.1 or WP_066765094.1 | -
SHCHF: Sirohydrochlorin ferrochelatase | Fe2+ + Sirohydrochlorin -> 3 H+ + Siroheme | cytosol | 4.99.1.4 | WP_066762876.1 or WP_066765094.1 | -
UPPDC1: Uroporphyrinogen decarboxylase (uroporphyrinogen III) | 4 H+ + Uroporphyrinogen III -> 4 CO2 + Coproporphyrinogen III | cytosol | 4.1.1.37 | WP_066764495.1 | -
CPPPGO: Coproporphyrinogen oxidase (O2 required) | Coproporphyrinogen III + 2 H+ + O2 -> 2 CO2 + 2 H2O + Protoporphyrinogen IX | cytosol | 1.3.3.3 | WP_066760722.1 | -
PPPGO: Protoporphyrinogen oxidase (aerobic) | 1.5 O2 + Protoporphyrinogen IX -> 3 H2O + Protoporphyrin | cytosol | 1.3.3.4 | WP_066764496.1 or WP_066764879.1 | -
FCLT: Ferrochelatase | Fe2+ + Protoporphyrin -> 2 H+ + Protoheme | cytosol | 4.99.1.1 | WP_066763588.1 | -
CPPPGO2: Oxygen Independent coproporphyrinogen-III oxidase | 2 S-Adenosyl-L-methionine + Coproporphyrinogen III -> 2 CO2 + 2 5'-Deoxyadenosine + 2 L-Methionine + Protoporphyrinogen IX | cytosol | 1.3.99.22 | WP_066764156.1 | -
5DOAN: 5'-deoxyadenosine nuclosidase | 5'-Deoxyadenosine + H2O -> 5'-deoxyribose + Adenine | cytosol | - | - | -
OHPBAT: O-Phospho-4-hydroxy-L-threonine:2-oxoglutarate aminotransferase | L-Glutamate + 2-Oxo-3-hydroxy-4-phosphobutanoate <-> 2-Oxoglutarate + O-Phospho-4-hydroxy-L-threonine | cytosol | 2.6.1.52 | - | -
4HTHRS: 4-Hydroxy-L-threonine synthase | H2O + O-Phospho-4-hydroxy-L-threonine -> 4-Hydroxy-L-threonine + Phosphate | cytosol | 4.2.3.1 | WP_066761113.1 | -
4HTHRK: 4-Hydroxy-L-threonine kinase | 4-Hydroxy-L-threonine + ATP -> ADP + H+ + O-Phospho-4-hydroxy-L-threonine | cytosol | 2.7.1 | - | -
AMMQLT8: S-adenosylmethione:2-demthylmenaquinole methyltransferase (menaquinone 8) | 2-Demethylmenaquinol 8 + S-Adenosyl-L-methionine -> S-Adenosyl-L-homocysteine + H+ + Menaquinol 8 | cytosol | 2.1.1.163 | WP_066763391.1 or WP_066764641.1 | -
AMPMS: 4-amino-2-methyl-5-phosphomethylpyrimidine synthetase | 5-amino-1-(5-phospho-D-ribosyl)imidazole + H2O -> 4-Amino-2-methyl-5-phosphomethylpyrimidine + 2 Formate + 4 H+ | cytosol | - | WP_066765925.1 | -
PMPK: Phosphomethylpyrimidine kinase | 4-Amino-2-methyl-5-phosphomethylpyrimidine + ATP -> 2-Methyl-4-amino-5-hydroxymethylpyrimidine diphosphate + ADP | cytosol | 2.7.4.7 | WP_066766798.1 | -
AMPMS2: 4-amino-2-methyl-5-phosphomethylpyrimidine synthetase | 5-amino-1-(5-phospho-D-ribosyl)imidazole + H2O + Nicotinamide adenine dinucleotide -> 4-Amino-2-methyl-5-phosphomethylpyrimidine + 2 Formate + 3 H+ + Nicotinamide adenine dinucleotide - reduced | cytosol | - | WP_066765925.1 | -
ASPO3: L-aspartate oxidase | L-Aspartate + Ubiquinone-8 -> H+ + Iminoaspartate + Ubiquinol-8 | cytosol | - | WP_066763992.1 | -
QULNS: Quinolinate synthase | Dihydroxyacetone phosphate + Iminoaspartate -> 2 H2O + Phosphate + Quinolinate | cytosol | 2.5.1.72 | WP_066763403.1 | -
NNDPR: Nicotinate-nucleotide diphosphorylase (carboxylating) | 2 H+ + 5-Phospho-alpha-D-ribose 1-diphosphate + Quinolinate -> CO2 + Nicotinate D-ribonucleotide + Diphosphate | cytosol | 2.4.2.19 | WP_066764362.1 | -
ASPO4: L-aspartate oxidase | L-Aspartate + Menaquinone 8 -> H+ + Iminoaspartate + Menaquinol 8 | cytosol | - | WP_066763992.1 | -
ASPO5: L-aspartate oxidase | L-Aspartate + Fumarate -> H+ + Iminoaspartate + Succinate | cytosol | 1.5.99 | WP_066763992.1 | -
ASPO6: L-aspartate oxidase | L-Aspartate + O2 -> H+ + Hydrogen peroxide + Iminoaspartate | cytosol | 1.4.3.16 | WP_066763992.1 | -
BTS2: Biotin synthase (ala-L producing) | L-Cysteine + Dethiobiotin -> L-Alanine + Biotin + 2 H+ | cytosol | - | WP_066763513.1 | -
BTS3r: Biotin synthase | Dethiobiotin + 2 Sulfur <-> Biotin + Hydrogen sulfide | cytosol | 2.8.1.6 | - | -
BTS4: Biotin synthase | S-Adenosyl-L-methionine + Dethiobiotin + Sulfur -> Biotin + 5'-Deoxyadenosine + H+ + L-Methionine | cytosol | 2.8.1.6 | WP_066763513.1 | -
CPMPS: Cyclic pyranopterin monophosphate synthase | GTP + H2O -> Cyclic pyranopterin monophosphate + Diphosphate | cytosol | 4.1.99.18 | WP_066761978.1 and WP_066762120.1 | -
DB4PS: 3,4-Dihydroxy-2-butanone-4-phosphate synthase | D-Ribulose 5-phosphate -> 3,4-dihydroxy-2-butanone 4-phosphate + Formate + H+ | cytosol | 4.1.99.12 | WP_066761791.1 or WP_082924432.1 | -
RBFSa: Riboflavin synthase | 4-(1-D-Ribitylamino)-5-aminouracil + 3,4-dihydroxy-2-butanone 4-phosphate -> 6,7-Dimethyl-8-(1-D-ribityl)lumazine + 2 H2O + Phosphate | cytosol | 2.5.1.78 | WP_066761793.1 | -
RBFSb: Riboflavin synthase | 2 6,7-Dimethyl-8-(1-D-ribityl)lumazine -> 4-(1-D-Ribitylamino)-5-aminouracil + Riboflavin | cytosol | 2.5.1.9 | WP_066761793.1 or WP_066763696.1 | -
RBFK: Riboflavin kinase | ATP + Riboflavin -> ADP + FMN + H+ | cytosol | 2.7.1.26 | WP_066766775.1 | -
FMNAT: FMN adenylyltransferase | ATP + FMN + H+ -> Flavin adenine dinucleotide oxidized + Diphosphate | cytosol | 2.7.7.2 | WP_066766775.1 | -
FMNRx: FMN reductase | FMN + H+ + Nicotinamide adenine dinucleotide - reduced -> Reduced FMN + Nicotinamide adenine dinucleotide | cytosol | 1.5.1.42 | WP_066760978.1 | -
DHNCOAS: 1,4-dihydroxy-2-napthoyl-CoA synthase | H+ + O-Succinylbenzoyl-CoA -> 1,4-dihydroxy-2-napthoyl-CoA + H2O | cytosol | - | - | -
DHNCOAT: 1,4-dihydroxy-2-napthoyl-CoA thioesterase | 1,4-dihydroxy-2-napthoyl-CoA + H2O -> Coenzyme A + 1,4-Dihydroxy-2-naphthoate + H+ | cytosol | - | WP_066765986.1 | -
E4PD: Erythrose 4-phosphate dehydrogenase | D-Erythrose 4-phosphate + H2O + Nicotinamide adenine dinucleotide <-> 4-Phospho-D-erythronate + 2 H+ + Nicotinamide adenine dinucleotide - reduced | cytosol | 1.2.1.72 | WP_066762101.1 | -
PERD: Erythronate 4-phosphate (4per) dehydrogenase | 4-Phospho-D-erythronate + Nicotinamide adenine dinucleotide <-> H+ + Nicotinamide adenine dinucleotide - reduced + 2-Oxo-3-hydroxy-4-phosphobutanoate | cytosol | 1.1.1.290 | - | -
GDPDPK: GDP diphosphokinase | ATP + GDP -> AMP + H+ + Guanosine 3',5'-bis(diphosphate) | cytosol | 2.7.6.5 | WP_066760719.1 | -
PPGPPDP: Guanosine-3',5'-bis(diphosphate) 3'-diphosphatase | H2O + Guanosine 3',5'-bis(diphosphate) -> GDP + Diphosphate | cytosol | 3.1.7.2 | - | -
GTHRDHpp: Glutathione hydralase (periplasmic) | Reduced glutathione + H2O -> Cys-Gly + L-Glutamate | periplasm | 3.4.19, 3.4.19.13 | WP_066764408.1 | -
GTPCI: GTP cyclohydrolase I | GTP + H2O -> 2-Amino-4-hydroxy-6-(erythro-1,2,3-trihydroxypropyl)dihydropteridine triphosphate + Formate + H+ | cytosol | 3.5.4.16 | WP_066761151.1 or WP_066762865.1 | -
DNTPPA: Dihydroneopterin triphosphate pyrophosphatase | 2-Amino-4-hydroxy-6-(erythro-1,2,3-trihydroxypropyl)dihydropteridine triphosphate + H2O -> Dihydroneopterin monophosphate + H+ + Diphosphate | cytosol | 3.6.1.67 | WP_066760749.1 or WP_066761231.1 or WP_066763852.1 or WP_082924372.1 or WP_082924410.1 | -
DNMPPA: Dihydroneopterin monophosphate dephosphorylase | Dihydroneopterin monophosphate + H2O -> Dihydroneopterin + Phosphate | cytosol | 3.6.1.- | WP_066761231.1 or WP_082924372.1 or WP_082924410.1 | -
DHNPA2r: Dihydroneopterin aldolase reversible | Dihydroneopterin <-> 6-hydroxymethyl dihydropterin + Glycolaldehyde | cytosol | 4.1.2.25 | WP_066765872.1 | -
HPPK2: 6-hydroxymethyl-dihydropterin pyrophosphokinase | 6-hydroxymethyl dihydropterin + ATP -> 6-hydroxymethyl-dihydropterin pyrophosphate + AMP + H+ | cytosol | 2.7.6.3 | WP_066765450.1 | -
GTPCII2: GTP cyclohydrolase II (25drapp) | GTP + 3 H2O -> 2,5-Diamino-6-(ribosylamino)-4-(3H)-pyrimidinone 5'-phosphate + Formate + 2 H+ + Diphosphate | cytosol | 3.5.4.25 | WP_066761791.1 or WP_082924432.1 | -
DHPPDA2: Diaminohydroxyphosphoribosylaminopryrimidine deaminase (25drapp) | 2,5-Diamino-6-(ribosylamino)-4-(3H)-pyrimidinone 5'-phosphate + H+ + H2O -> 5-Amino-6-(5'-phosphoribosylamino)uracil + Ammonium | cytosol | 3.5.4.26 | WP_066763753.1 | -
APRAUR: 5-amino-6-(5-phosphoribosylamino)uracil reductase | 5-Amino-6-(5'-phosphoribosylamino)uracil + H+ + Nicotinamide adenine dinucleotide phosphate - reduced -> 5-Amino-6-(5'-phosphoribitylamino)uracil + Nicotinamide adenine dinucleotide phosphate | cytosol | 1.1.1.193 | WP_066763753.1 | -
PMDPHT: Pyrimidine phosphatase | 5-Amino-6-(5'-phosphoribitylamino)uracil + H2O -> 4-(1-D-Ribitylamino)-5-aminouracil + Phosphate | cytosol | 3.1.3.- | - | -
GTPDPK: GTP diphosphokinase | ATP + GTP -> AMP + Guanosine 3'-diphosphate 5'-triphosphate + H+ | cytosol | 2.7.6.5 | WP_066760719.1 | -
GTPDPDP: Guanosine-5'-triphosphate,3'-diphosphate diphosphatase | Guanosine 3'-diphosphate 5'-triphosphate + H2O -> H+ + Phosphate + Guanosine 3',5'-bis(diphosphate) | cytosol | 3.6.1.40 | - | -
HMPK1: Hydroxymethylpyrimidine kinase (ATP) | 4-Amino-5-hydroxymethyl-2-methylpyrimidine + ATP -> 4-Amino-2-methyl-5-phosphomethylpyrimidine + ADP + H+ | cytosol | 2.7.1.49 | WP_066766798.1 | -
MOHMT: 3-methyl-2-oxobutanoate hydroxymethyltransferase | 3-Methyl-2-oxobutanoate + H2O + 5,10-Methylenetetrahydrofolate -> 2-Dehydropantoate + 5,6,7,8-Tetrahydrofolate | cytosol | 2.1.2.11 | WP_066762749.1 | -
DPR: 2-dehydropantoate 2-reductase | 2-Dehydropantoate + H+ + Nicotinamide adenine dinucleotide phosphate - reduced -> Nicotinamide adenine dinucleotide phosphate + (R)-Pantoate | cytosol | 1.1.1.169 | WP_066762421.1 or WP_066762432.1 | -
PANTS: Pantothenate synthase | Beta-Alanine + ATP + (R)-Pantoate -> AMP + H+ + (R)-Pantothenate + Diphosphate | cytosol | 6.3.2.1 | WP_066766527.1 | -
PNTK: Pantothenate kinase | ATP + (R)-Pantothenate -> D-4'-Phosphopantothenate + ADP + H+ | cytosol | 2.7.1.33 | WP_066762005.1 | -
PPNCL2: Phosphopantothenate-cysteine ligase | D-4'-Phosphopantothenate + CTP + L-Cysteine -> N-((R)-4-Phosphopantothenoyl)-L-cysteine + CMP + H+ + Diphosphate | cytosol | 6.3.2.5 | WP_066763576.1 | -
PPCDC: Phosphopantothenoylcysteine decarboxylase | N-((R)-4-Phosphopantothenoyl)-L-cysteine + H+ -> CO2 + Pantetheine 4'-phosphate | cytosol | 4.1.1.36 | WP_066763576.1 | -
PTPATi: Pantetheine-phosphate adenylyltransferase | ATP + H+ + Pantetheine 4'-phosphate -> Dephospho-CoA + Diphosphate | cytosol | 2.7.7.3 | WP_066761728.1 | -
DPCOAK: Dephospho-CoA kinase | ATP + Dephospho-CoA -> ADP + Coenzyme A + H+ | cytosol | 2.7.1.24 | WP_066764489.1 | -
NADDP: NAD diphosphatase | H2O + Nicotinamide adenine dinucleotide -> AMP + 2 H+ + NMN | cytosol | 3.6.1.9 | WP_066761243.1 or WP_066761257.1 | -
NMNDA: Nicotinamide-nucleotide amidase | H2O + NMN -> Ammonium + Nicotinate D-ribonucleotide | cytosol | 3.5.1.42 | - | -
NADK: NAD kinase | ATP + Nicotinamide adenine dinucleotide -> ADP + H+ + Nicotinamide adenine dinucleotide phosphate | cytosol | 2.7.1.23 | WP_082924274.1 | -
NADS1: NAD synthase (nh3) | ATP + Deamino-NAD+ + Ammonium -> AMP + H+ + Nicotinamide adenine dinucleotide + Diphosphate | cytosol | 6.3.1.5 | WP_066766577.1 | -
RNMK: Ribosylnicotinamide kinase | ATP + N Ribosylnicotinamide C11H15N2O5 -> ADP + H+ + NMN | cytosol | 2.7.1.22 | WP_066766658.1 | -
TYRL: Tyrosine lyase | S-Adenosyl-L-methionine + Nicotinamide adenine dinucleotide phosphate - reduced + L-Tyrosine -> P-Cresol + 5'-Deoxyadenosine + Dehydroglycine + H+ + L-Methionine + Nicotinamide adenine dinucleotide phosphate | cytosol | 4.1.99.19 | WP_082924422.1 | -
BTS5: Biotin synthase | [2Fe-2S] iron-sulfur cluster + S-Adenosyl-L-methionine + Dethiobiotin -> [2Fe-1S] desulfurated iron-sulfur cluster + Biotin + 5'-Deoxyadenosine + H+ + L-Methionine | cytosol | - | WP_066763513.1 | -
S2FE2SR: SUF [2Fe-2S] regeneration | [2Fe-1S] desulfurated iron-sulfur cluster + ATP + H2O + SufBCD scaffold complex + SufSE with bound sulfur -> ADP + 5 H+ + Phosphate + SufBCD with bound [2Fe-2S] cluster + SufSE sulfur acceptor complex | cytosol | - | WP_066761391.1 and WP_066764385.1 and WP_066764387.1 and WP_066764393.1 and WP_082924391.1 | -
S2FE2ST: SUF [2Fe-2S] Transfer | 4 H+ + SufBCD with bound [2Fe-2S] cluster -> [2Fe-2S] iron-sulfur cluster + SufBCD scaffold complex | cytosol | - | - | -
SCYSDS: SUF Cysteine desulfuration | L-Cysteine + SufSE sulfur acceptor complex -> L-Alanine + SufSE with bound sulfur | cytosol | - | WP_066761391.1 and WP_082924391.1 | -

Genes: WP_066761113.1, WP_066760732.1, WP_066764649.1, WP_066761709.1, WP_066763391.1, WP_066764641.1, WP_066765925.1, WP_066763753.1, WP_066763992.1, WP_066761980.1, WP_066763887.1, WP_066763513.1, WP_066761226.1, WP_066761978.1, WP_066762120.1, WP_066760722.1, WP_066764156.1, WP_066761791.1, WP_082924432.1, WP_066766774.1, WP_066765715.1, WP_066765986.1, WP_066765872.1, WP_066765794.1, WP_066761730.1, WP_066763246.1, WP_066765748.1, WP_066766351.1, WP_066761231.1, WP_082924372.1, WP_082924410.1, WP_066760749.1, WP_066763852.1, WP_066764489.1, WP_066762421.1, WP_066762432.1, WP_066763173.1, WP_066766703.1, WP_066762101.1, WP_066765484.1, WP_066763588.1, WP_066766775.1, WP_066760978.1, WP_066760719.1, WP_066761986.1, WP_066766563.1, WP_066765915.1, WP_046903607.1, WP_066760782.1, WP_066764408.1, WP_082924250.1, WP_066761151.1, WP_066762865.1, WP_066761077.1, WP_066761119.1, WP_082924514.1, WP_066766798.1, WP_066765450.1, WP_066760693.1, WP_066764594.1, WP_066766010.1, WP_066761609.1, WP_066762124.1, WP_066762749.1, WP_066760839.1, WP_066762126.1, WP_066763396.1, WP_066761243.1, WP_066761257.1, WP_082924274.1, WP_066766577.1, WP_066764362.1, WP_066762369.1, WP_066762379.1, WP_066763389.1, WP_066766527.1, WP_082924393.1, WP_066762495.1, WP_066763329.1, WP_066762005.1, WP_066764529.1, WP_066763576.1, WP_066764496.1, WP_066764879.1, WP_066761728.1, WP_066763403.1, WP_066761793.1, WP_066763696.1, WP_066766658.1, WP_066761391.1, WP_066764385.1, WP_066764387.1, WP_066764393.1, WP_082924391.1, WP_066765490.1, WP_066762876.1, WP_066765094.1, WP_082924376.1, WP_066762088.1, WP_082924422.1, WP_082924297.1, WP_066764495.1